CTP biosynthesis via salvage pathway in Cebus imitator

Class: Pyrimidine metabolism. Proteins placed by automatic annotation (unreviewed entries).

Sub-pathway: CTP from cytidine
Step 1 of 3: uridine/cytidine kinase (EC 2.7.1.48). Genes: UCK2 (A0A2K5PHG3), UCKL1 (A0A2K5QAV9), UCK1 (A0A2K5R8I7)
  uridine + ATP = UMP + ADP + H(+) [RHEA:16825]
  cytidine + ATP = CMP + ADP + H(+) [RHEA:24674]
Step 1 of 3: uridine/cytidine kinase (EC 2.7.1.48). Genes: UCKL1 (A0A2K5QB56), UCK1 (A0A2K5R8G2)
  cytidine + ATP = CMP + ADP + H(+) [RHEA:24674]
  uridine + ATP = UMP + ADP + H(+) [RHEA:16825]
